Pathway: Taurine and hypotaurine metabolism - Tuanshanicoccus yangjingiae
KEGG pathway tya00430
Organism: Tuanshanicoccus yangjingiae (Prokaryotes > Bacteria > Bacilli > Tuanshanicoccus)
Projected from a reference pathway through KEGG orthologs, so not all of it need apply to this organism.
Only part of this genome's gene assignments is listed here.
Class: Metabolism > Metabolism of other amino acids

Reactions:
- Acetyl-CoA <=> Acetyl phosphate. Acetyl-CoA + Orthophosphate <=> CoA + Acetyl phosphate (R00230, EC 2.3.1.8). Catalysed by phosphate acetyltransferase: pta (JDW14_07765).

Modules complete in this genome:
- Phosphate acetyltransferase-acetate kinase pathway, acetyl-CoA => acetate (M00579)
